Organism: Candidatus Eisenbacteria bacterium, genome GCA_020349905.1 (Other_Bacteria); 6 of 12 orthologous groups of one pathway present.

- MetL1, Aspartate kinase (COG0527; EC 2.7.2.4): JSW03_03725 (UCF79369.1, 407 aa)
  L-aspartate + ATP = 4-phospho-L-aspartate + ADP
- Asd, Aspartate-semialdehyde dehydrogenase (COG0136; EC 1.2.1.11): JSW03_05560 (UCF79706.1, 335 aa)
  L-aspartate 4-semialdehyde + phosphate + NADP(+) = 4-phospho-L-aspartate + NADPH + H(+)
- DapA, 4-hydroxy-tetrahydrodipicolinate synthase (COG0329; EC 4.3.3.7): JSW03_00500 (UCF78794.1, 288 aa)
  L-aspartate 4-semialdehyde + pyruvate = (2S,4S)-4-hydroxy-2,3,4,5-tetrahydrodipicolinate + H2O + H(+)
- DapB, 4-hydroxy-tetrahydrodipicolinate reductase (COG0289; EC 1.17.1.8): JSW03_00505 (UCF78795.1, 266 aa)
  (1) (S)-2,3,4,5-tetrahydrodipicolinate + NAD(+) + H2O = (2S,4S)-4-hydroxy-2,3,4,5-tetrahydrodipicolinate + NADH + H(+). (2) (S)-2,3,4,5-tetrahydrodipicolinate + NADP(+) + H2O = (2S,4S)-4-hydroxy-2,3,4,5-tetrahydrodipicolinate + NADPH + H(+)
- DapF, Diaminopimelate epimerase (COG0253; EC 5.1.1.7): JSW03_00495 (UCF78793.1, 296 aa)
  (2S,6S)-2,6-diaminopimelate = meso-2,6-diaminopimelate
- Saccharopine reductase, EC 1.5.1.10 (COG1748): JSW03_00930 (UCF78874.1, 395 aa), JSW03_07425 (UCF77936.1, 411 aa)
Not found in this genome: DapD (COG2171), AbgB (COG1473), LysA (COG0019), ARO8 (COG1167), LysX (COG0189), Lys2b (COG3320)

Pathway or system: Lysine biosynthesis.
